Organism: Candidatus Cytomitobacter primus. Proteins placed by automatic annotation (unreviewed entries).

Member: phosphate acyltransferase (EC 2.3.1.274). Genes: plsX (FZC34_01590, A0A5C0UFN1)
  a fatty acyl-[ACP] + phosphate = an acyl phosphate + holo-[ACP] [RHEA:42292]

Pathway: phospholipid metabolism (lipid metabolism) in Candidatus Cytomitobacter primus.
